Pathway: Glyoxylate and dicarboxylate metabolism - Neisseria gonorrhoeae NCCP11945
KEGG pathway ngk00630
Organism: Neisseria gonorrhoeae NCCP11945 (Prokaryotes > Bacteria > Betaproteobacteria > Neisseria)
Projected from a reference pathway through KEGG orthologs, so not all of it need apply to this organism.
Class: Metabolism > Carbohydrate metabolism

[Reactions]
2-Phosphoglycolate => Glycolate. 2-Phosphoglycolate + H2O <=> Glycolate + Orthophosphate (R01334, EC 3.1.3.18). Catalysed by phosphoglycolate phosphatase: NGK_0108, NGK_0730.
Hydrogen peroxide => Oxygen. 2 Hydrogen peroxide <=> Oxygen + 2 H2O (R00009, EC 1.11.1.6). Catalysed by catalase: NGK_2512.
Glycine => L-Serine. 5,10-Methylenetetrahydrofolate + Glycine + H2O <=> Tetrahydrofolate + L-Serine (R00945, EC 2.1.2.1). Catalysed by glycine hydroxymethyltransferase: NGK_0939.
Hydroxypyruvate => D-Glycerate. D-Glycerate + NAD+ <=> Hydroxypyruvate + NADH + H+ (R01388, EC 1.1.1.29). Catalysed by glycerate dehydrogenase: NGK_2190.
Glycine => Ammonia. Glycine + Tetrahydrofolate + NAD+ <=> 5,10-Methylenetetrahydrofolate + Ammonia + CO2 + NADH + H+ (R01221, EC 1.4.1.27). Catalysed by glycine cleavage system P protein (glycine dehydrogenase): NGK_1550; dihydrolipoyl dehydrogenase: NGK_0885, NGK_0874, NGK_1362; glycine cleavage system T protein (aminomethyltransferase): NGK_1659; glycine cleavage system H protein: NGK_1656.
Acetyl-CoA + Oxaloacetate <=> Citrate. Citrate + CoA <=> Acetyl-CoA + H2O + Oxaloacetate (R00351, EC 2.3.3.1). Catalysed by citrate synthase: NGK_0881.
Citrate <=> cis-Aconitate. Citrate <=> cis-Aconitate + H2O (R01325, EC 4.2.1.3). Catalysed by aconitate hydratase 2 / 2-methylisocitrate dehydratase: NGK_0278.
cis-Aconitate <=> Isocitrate. Isocitrate <=> cis-Aconitate + H2O (R01900, EC 4.2.1.3). Catalysed by aconitate hydratase 2 / 2-methylisocitrate dehydratase: NGK_0278.
Glycolaldehyde <=> Glycolate. Glycolaldehyde + NAD+ + H2O <=> Glycolate + NADH + H+ (R01333, EC 1.2.1.21). Catalysed by lactaldehyde dehydrogenase / glycolaldehyde dehydrogenase: NGK_2585.
Glycolate <=> Glyoxylate. Glycolate + NAD+ <=> Glyoxylate + NADH + H+ (R00717, EC 1.1.1.29). Catalysed by glycerate dehydrogenase: NGK_2190.
L-Glutamate => L-Glutamine. ATP + L-Glutamate + Ammonia <=> ADP + Orthophosphate + L-Glutamine (R00253, EC 6.3.1.2). Catalysed by glutamine synthetase: NGK_1904.
D-Glycerate => 2-Phospho-D-glycerate. D-Glycerate + ATP <=> 2-Phospho-D-glycerate + ADP (R08572, EC 2.7.1.165). Catalysed by glycerate 2-kinase: NGK_1389.
4-Hydroxy-2-oxoglutarate <=> Pyruvate + Glyoxylate (R00470, EC 4.1.3.42). Catalysed by 2-dehydro-3-deoxyphosphogluconate aldolase / (4S)-4-hydroxy-2-oxoglutarate aldolase: NGK_1177.

[Modules complete in this genome]
Glycine cleavage system (M00621)
